7,8-dihydroneopterin triphosphate biosynthesis in Streptococcus ferus

Class: Cofactor biosynthesis. Proteins placed by automatic annotation (unreviewed entries).

Sub-pathway: 7,8-dihydroneopterin triphosphate from GTP
Step 1 of 1: GTP cyclohydrolase I (EC 3.5.4.16). Genes: folE (NCTC12278_01003, A0A2X3VG54)
  GTP + H2O = 7,8-dihydroneopterin 3'-triphosphate + formate + H(+) [RHEA:17473]
